# Redox homeostasis > ascorbate-based redox regulation > ascorbate metabolism > L-gulose and D-gluconorate biosynthesis pathways

Organism: Quercus lobata
Source: MapMan bin assignment (PLAZA 5.0)

Redox homeostasis > ascorbate-based redox regulation > ascorbate metabolism > L-gulose and D-gluconorate biosynthesis pathways > L-gulono-1,4-lactone oxidase (GULLO) (4):
- GULLO3 (D-arabinono-1,4-lactone oxidase family protein)
- QL08p046853
- LOC115954459 (probable L-gulonolactone oxidase 6)
- LOC115954461 (probable L-gulonolactone oxidase 6)

Identifier: 10.5.6.2
Parent bin: Redox homeostasis > ascorbate-based redox regulation > ascorbate metabolism
Child terms with annotated genes: Redox homeostasis > ascorbate-based redox regulation > ascorbate metabolism > L-gulose and D-gluconorate biosynthesis pathways > L-gulono-1,4-lactone oxidase (GULLO) (4)
